Organism: Homo sapiens
Evidence: text mining, prediction, high-throughput screens or automatic expansion of pathway diagrams; not curated as such by hand

Text-mined or predicted regulation:
1. Transcription factors without a cited paper, each regulates transcription of [this gene product]: STAT1 [PAZAR, DoRothEA confidence D]

Target: TARM1
Identifier: B6A8C7
Protein name: T-cell-interacting, activating receptor on myeloid cells protein 1